A KEGG organism pathway
Organism: Mucilaginibacter ginsenosidivorax (Prokaryotes > Bacteria > Bacteroidota > Mucilaginibacter)
The steps and any description are KEGG's general ones. This genome's genes are matched to them by orthology.

## Reaction sequence 1
Step 1: L-Serine + L-Homocysteine => L-Cystathionine. L-Serine + L-Homocysteine <=> L-Cystathionine + H2O (R01290, EC 4.2.1.22). Catalysed by cystathionine beta-synthase: FSB76_27110.
Step 2: L-Cystathionine => L-Cysteine. L-Cystathionine + H2O <=> L-Cysteine + Ammonia + 2-Oxobutanoate (R01001, EC 4.4.1.1). Catalysed by cystathionine gamma-lyase: FSB76_22085.

## Reaction sequence 2 (genes listed for only part of it)
Step 1: L-Methionine => S-Adenosyl-L-methionine. Orthophosphate + Diphosphate + S-Adenosyl-L-methionine <=> ATP + L-Methionine + H2O (R00177, EC 2.5.1.6). Catalysed by S-adenosylmethionine synthetase: FSB76_09780.
Step 2: S-Adenosyl-L-methionine => S-Adenosyl-L-homocysteine. Reaction R04858. No gene is listed for this step.
Step 3: S-Adenosyl-L-homocysteine => L-Homocysteine. S-Adenosyl-L-homocysteine + H2O <=> Adenosine + L-Homocysteine (R00192, EC 3.13.2.1). Catalysed by adenosylhomocysteinase: FSB76_17310.
Step 4: L-Serine + L-Homocysteine => L-Cystathionine. Reaction R01290 (FSB76_27110), as in step 1 of reaction sequence 1.

## Reaction sequence 3 (genes listed for only part of it)
Step 1: Tetrahydrofolate <=> 5,10-Methylenetetrahydrofolate. 5,10-Methylenetetrahydrofolate + Glycine + H2O <=> Tetrahydrofolate + L-Serine (R00945, EC 2.1.2.1). Catalysed by glycine hydroxymethyltransferase: FSB76_18480.
Step 2: 5,10-Methylenetetrahydrofolate <=> 5,10-Methenyltetrahydrofolate. 5,10-Methylenetetrahydrofolate + NADP+ <=> 5,10-Methenyltetrahydrofolate + NADPH (R01220, EC 1.5.1.5). Catalysed by methylenetetrahydrofolate dehydrogenase (NADP+) / methenyltetrahydrofolate cyclohydrolase: FSB76_29700.
Step 3: 5,10-Methenyltetrahydrofolate <=> 10-Formyltetrahydrofolate. 5,10-Methenyltetrahydrofolate + H2O <=> 10-Formyltetrahydrofolate + H+ (R01655, EC 3.5.4.9). Catalysed by methylenetetrahydrofolate dehydrogenase (NADP+) / methenyltetrahydrofolate cyclohydrolase: FSB76_29700.
Step 4: 10-Formyltetrahydrofolate <=> Tetrahydrofolate. Reaction R00943. No gene is listed for this step.

## Further reactions
5-Methyltetrahydrofolate <=> Tetrahydrofolate. 5-Methyltetrahydrofolate + L-Homocysteine <=> Tetrahydrofolate + L-Methionine (R00946, EC 2.1.1.13). Catalysed by 5-methyltetrahydrofolate--homocysteine methyltransferase: metH (FSB76_15650).
Tetrahydrofolate <=> 5,10-Methylenetetrahydrofolate. [Protein]-S8-aminomethyldihydrolipoyllysine + Tetrahydrofolate <=> Dihydrolipoylprotein + 5,10-Methylenetetrahydrofolate + Ammonia (R04125, EC 2.1.2.10). Catalysed by glycine cleavage system T protein (aminomethyltransferase): gcvT (FSB76_15130).
5,10-Methylenetetrahydrofolate <=> Dihydrofolate. dUMP + 5,10-Methylenetetrahydrofolate <=> Dihydrofolate + dTMP (R02101, EC 2.1.1.45). Catalysed by thymidylate synthase: FSB76_04685.
Dihydrofolate <=> Tetrahydrofolate. Tetrahydrofolate + NAD+ <=> Dihydrofolate + NADH + H+ (R00936, EC 1.5.1.3). Catalysed by dihydrofolate reductase: FSB76_04700.
Dihydrofolate <=> Tetrahydrofolate. Tetrahydrofolate + NADP+ <=> Dihydrofolate + NADPH + H+ (R00939, EC 1.5.1.3). Catalysed by dihydrofolate reductase: FSB76_04700.
5,10-Methylenetetrahydrofolate => 5-Methyltetrahydrofolate. 5-Methyltetrahydrofolate + NAD+ <=> 5,10-Methylenetetrahydrofolate + NADH + H+ (R07168, EC 1.5.1.54). Catalysed by methylenetetrahydrofolate reductase (NADH): metF (FSB76_15640).
5,10-Methenyltetrahydrofolate => Folinic acid. Folinic acid <=> 5,10-Methenyltetrahydrofolate + H2O (R02300, EC 2.1.2.10). Catalysed by glycine cleavage system T protein (aminomethyltransferase): gcvT.
5,10-Methenyltetrahydrofolate <=> 5-Formiminotetrahydrofolate. 5-Formiminotetrahydrofolate + H+ <=> 5,10-Methenyltetrahydrofolate + Ammonia (R02302, EC 4.3.1.4). Catalysed by glutamate formiminotransferase / formiminotetrahydrofolate cyclodeaminase: ftcD (FSB76_22990).
5-Formiminotetrahydrofolate <=> Tetrahydrofolate. 5-Formiminotetrahydrofolate + L-Glutamate <=> Tetrahydrofolate + N-Formimino-L-glutamate (R02287, EC 2.1.2.5). Catalysed by glutamate formiminotransferase / formiminotetrahydrofolate cyclodeaminase: ftcD.
5,10-Methenyltetrahydrofolate => Tetrahydrofolate. 5'-Phosphoribosylglycinamide + 5,10-Methenyltetrahydrofolate + H2O <=> 5'-Phosphoribosyl-N-formylglycinamide + Tetrahydrofolate (R04326, EC 2.1.2.2). Catalysed by phosphoribosylglycinamide formyltransferase 1: purN (FSB76_05655).
Folinic acid => Tetrahydrofolate. Folinic acid + L-Glutamate <=> Tetrahydrofolate + N-Formyl-L-glutamate (R03189, EC 2.1.2.5). Catalysed by glutamate formiminotransferase / formiminotetrahydrofolate cyclodeaminase: ftcD.
10-Formyltetrahydrofolate => Tetrahydrofolate. 10-Formyltetrahydrofolate + H2O <=> Formate + Tetrahydrofolate (R00944, EC 3.5.1.10). Catalysed by formyltetrahydrofolate deformylase: purU (FSB76_08340).
10-Formyltetrahydrofolate <=> Tetrahydrofolate. 10-Formyltetrahydrofolate + 5'-Phosphoribosylglycinamide <=> Tetrahydrofolate + 5'-Phosphoribosyl-N-formylglycinamide (R04325, EC 2.1.2.2). Catalysed by phosphoribosylglycinamide formyltransferase 1: purN.
10-Formyltetrahydrofolate <=> Tetrahydrofolate. 10-Formyltetrahydrofolate + 1-(5'-Phosphoribosyl)-5-amino-4-imidazolecarboxamide <=> Tetrahydrofolate + 1-(5'-Phosphoribosyl)-5-formamido-4-imidazolecarboxamide (R04560, EC 2.1.2.3). Catalysed by phosphoribosylaminoimidazolecarboxamide formyltransferase / IMP cyclohydrolase: purH (FSB76_05560).
L-Homocysteine => L-Methionine. S-Methyl-L-methionine + L-Homocysteine <=> 2 L-Methionine (R11063, EC 2.1.1.10). Catalysed by homocysteine S-methyltransferase: mmuM (FSB76_19315).
Folate => Tetrahydrofolate. Tetrahydrofolate + 2 NAD+ <=> Folate + 2 NADH + 2 H+ (R00937, EC 1.5.1.3). Catalysed by dihydrofolate reductase: FSB76_04700.
Folate => Tetrahydrofolate. Tetrahydrofolate + 2 NADP+ <=> Folate + 2 NADPH + 2 H+ (R00940, EC 1.5.1.3). Catalysed by dihydrofolate reductase: FSB76_04700.
Folate <=> Dihydrofolate. Dihydrofolate + NAD+ <=> Folate + NADH + H+ (R02235, EC 1.5.1.3). Catalysed by dihydrofolate reductase: FSB76_04700.
Folate <=> Dihydrofolate. Dihydrofolate + NADP+ <=> Folate + NADPH + H+ (R02236, EC 1.5.1.3). Catalysed by dihydrofolate reductase: FSB76_04700.

## Other genes on the map
gcvP (FSB76_15390): aminomethyl-transferring glycine dehydrogenase [K00281; EC 1.4.4.2]
lpdA (FSB76_08505): dihydrolipoyl dehydrogenase [K00382; EC 1.8.1.4]
lpdA (FSB76_25840): dihydrolipoyl dehydrogenase [K00382; EC 1.8.1.4]
gcvH (FSB76_15700): glycine cleavage system H protein [K02437]

The pathway described above: One carbon pool by folate - Mucilaginibacter ginsenosidivorax
KEGG pathway mgk00670
Class: Metabolism > Metabolism of cofactors and vitamins

## Modules complete in this genome
Tetrahydrofolate biosynthesis, GTP => THF (M00126)
Cysteine biosynthesis, homocysteine + serine => cysteine (M00338)
Glycine cleavage system (M00621)
